# Protein modification > phosphorylation > protein serine/threonine phosphatase superfamily > PPP Fe-Zn-dependent phosphatase families > PP2A-class  phosphatase complexes > regulatory component B1

Organism: Brachypodium distachyon
Source: MapMan bin assignment (PLAZA 5.0)

Genes assigned to this bin (9):
LOC100827231 LOC100845308 LOC100832862 LOC100839164 LOC100844608 LOC100834746 LOC100823841 LOC100826549 LOC100842133

Identifier: 18.4.25.1.2.3
Parent bin: Protein modification > phosphorylation > protein serine/threonine phosphatase superfamily > PPP Fe-Zn-dependent phosphatase families > PP2A-class  phosphatase complexes
